Probable phosphomevalonate kinase (CG10268, UniProt Q9VIT2)

Organism: Drosophila melanogaster
EC: 2.7.4.2

Reactions catalysed:
Adenosine triphosphate + Mevalonic acid-5P => Adenosine diphosphate + (R)-5-Diphosphomevalonic acid